Organism: Homo sapiens
Evidence: text mining, prediction, high-throughput screens or automatic expansion of pathway diagrams; not curated as such by hand

Text-mined or predicted regulation:
- Transcription factors without a cited paper, each regulates transcription of [this gene product]: CEBPA, E2F1, E2F4, ETS1, FOS, FOXA1, FOXP1, STAT1 [PAZAR, DoRothEA confidence D]; CEBPZ, THAP11 [ReMap, DoRothEA confidence D]; CTCF [ENCODE-proximal, PAZAR, DoRothEA confidence D]; EP300 [ENCODE-distal]; ESR1 [JASPAR, PAZAR, DoRothEA confidence C]; IRF3 [ARACNe-GTEx, ReMap, DoRothEA confidence C]; PBX3, RAD21, SIX5, TAF1 [ENCODE-proximal]

Target: RPL18A
Identifier: Q02543
Protein name: Large ribosomal subunit protein eL20